Carbohydrates and related molecules in Sporichthya polymorpha DSM 43042
Subsystem of EMBL GEMs Sporichthya polymorpha DSM 43042, a genome-scale metabolic model of Sporichthya polymorpha DSM 43042. It holds 5 reactions and 1 gene.
The model file names no subsystems; reactions are grouped by the subsystem or pathway that their identifiers have in BiGG, VMH, KEGG or MetaCyc, so a group may be only a fragment of its pathway.

1. Aldehyde dehydrogenase  propanal  NAD (ALDD3)
   H2O + NAD+ + Propanal -> 2 H+ + NADH + Propionate (n-C3:0)  (cytosol)
   Genes: WP_019873046.1

2. Aldehyde dehydrogenase  aminoacetaldehyde  NAD (ALDD31_1)
   H2O + NAD+ + Aminoacetaldehyde -> Glycine + H+ + NADH  (cytosol)
   Genes: WP_019873046.1

3. Aldehyde dehydrogenase  hexanal  NAD (ALDD6), EC 1.2.1.3, 1.2.1.36, 1.2.1.48
   H2O + NAD+ + Hexanal -> 2 H+ + Hexanoate (n-C6:0) + NADH  (cytosol)
   Genes: WP_019873046.1

4. Inositol catabolic reactions  lumped (INSCR)
   ATP + 2-Inosose -> ADP + Dihydroxyacetone phosphate + 2 H+ + Malonate semialdehyde  (cytosol)

5. B phosphoglucomutase (PGMT_B), EC 5.4.2.6
   Beta D glucose 6 phosphate <-> Beta D Glucose 1 phosphate  (cytosol)